# Cellular respiration > oxidative phosphorylation > cytochrome c > CCM cytochrome c maturation system (system I) > CcmABC complex

Organism: Zoysia japonica ssp. nagirizaki
Source: MapMan bin assignment (PLAZA 5.0)

Cellular respiration > oxidative phosphorylation > cytochrome c > CCM cytochrome c maturation system (system I) > CcmABC complex > ATP-binding component CcmA (1):
- Zjn_sc00004.1.g10640.1.am.mk

Identifier: 2.4.4.2.1
Parent bin: Cellular respiration > oxidative phosphorylation > cytochrome c > CCM cytochrome c maturation system (system I)
Child terms with annotated genes: Cellular respiration > oxidative phosphorylation > cytochrome c > CCM cytochrome c maturation system (system I) > CcmABC complex > ATP-binding component CcmA (1)
